L-arginine biosynthesis in Algimonas arctica

Class: Amino-acid biosynthesis. Proteins placed by automatic annotation (unreviewed entries).

Sub-pathway: N(2)-acetyl-L-ornithine from L-glutamate
Step 1 of 4: amino-acid N-acetyltransferase (EC 2.3.1.1); glutamate N-acetyltransferase (EC 2.3.1.35). Genes: argJ (GCM10009069_17760, A0A8J3CSK4)
  L-glutamate + acetyl-CoA = N-acetyl-L-glutamate + CoA + H(+) [RHEA:24292]
  N(2)-acetyl-L-ornithine + L-glutamate = N-acetyl-L-glutamate + L-ornithine [RHEA:15349]
Step 2 of 4: acetylglutamate kinase (EC 2.7.2.8). Genes: argB (GCM10009069_07950, A0A8J3CPH4)
  N-acetyl-L-glutamate + ATP = N-acetyl-L-glutamyl 5-phosphate + ADP [RHEA:14629]
Step 3 of 4: N-acetyl-gamma-glutamyl-phosphate reductase (EC 1.2.1.38). Genes: argC (GCM10009069_03950, A0A8J3CLB1)
  N-acetyl-L-glutamate 5-semialdehyde + phosphate + NADP(+) = N-acetyl-L-glutamyl 5-phosphate + NADPH + H(+) [RHEA:21588]

Sub-pathway: carbamoyl phosphate from bicarbonate
Step 1 of 1: carbamoyl-phosphate synthase (glutamine-hydrolyzing) (EC 6.3.5.5). Genes: carA (GCM10009069_23720, A0A8J3CRV8)
  hydrogencarbonate + L-glutamine + 2 ATP + H2O = carbamoyl phosphate + L-glutamate + 2 ADP + phosphate + 2 H(+) [RHEA:18633]
  L-glutamine + H2O = L-glutamate + NH4(+) [RHEA:15889]
Step 1 of 1: carbamoyl-phosphate synthase (glutamine-hydrolyzing) (EC 6.3.5.5); carbamoyl-phosphate synthase (ammonia) (EC 6.3.4.16). Genes: carB (GCM10009069_23330, A0A8J3G2Z2)
  hydrogencarbonate + L-glutamine + 2 ATP + H2O = carbamoyl phosphate + L-glutamate + 2 ADP + phosphate + 2 H(+) [RHEA:18633]
  hydrogencarbonate + NH4(+) + 2 ATP = carbamoyl phosphate + 2 ADP + phosphate + 2 H(+) [RHEA:18029]

Sub-pathway: L-arginine from L-ornithine and carbamoyl phosphate
Step 2 of 3: argininosuccinate synthase (EC 6.3.4.5). Genes: argG (GCM10009069_06040, A0A8J3CM20)
  L-citrulline + L-aspartate + ATP = 2-(N(omega)-L-arginino)succinate + AMP + diphosphate + H(+) [RHEA:10932]
Step 3 of 3: argininosuccinate lyase (EC 4.3.2.1). Genes: argH (GCM10009069_06560, A0A8J3G1H2)
  2-(N(omega)-L-arginino)succinate = fumarate + L-arginine [RHEA:24020]
